A KEGG organism pathway
Organism: Vermiphilus pyriformis (Prokaryotes > Bacteria > Bacteria incertae sedis > Vermiphilus)
Derived from the reference map by orthology, which does not show that the pathway is active here.

Reactions
* Phosphatidate => CDP-diacylglycerol. CTP + Phosphatidate <=> Diphosphate + CDP-diacylglycerol (R01799, EC 2.7.7.41). Catalysed by phosphatidate cytidylyltransferase: KG892_03545.
* 1-Acyl-sn-glycerol 3-phosphate => Phosphatidate. Phosphatidate + CoA <=> 1-Acyl-sn-glycerol 3-phosphate + Acyl-CoA (R02241, EC 2.3.1.51). Catalysed by 1-acyl-sn-glycerol-3-phosphate acyltransferase: KG892_01820.
* CDP-diacylglycerol => Phosphatidylglycerophosphate. CDP-diacylglycerol + sn-Glycerol 3-phosphate <=> CMP + Phosphatidylglycerophosphate (R01801, EC 2.7.8.5). Catalysed by CDP-diacylglycerol---glycerol-3-phosphate 3-phosphatidyltransferase: KG892_00055.
* Phosphatidylglycerophosphate => Phosphatidylglycerol. Phosphatidylglycerophosphate + H2O <=> Phosphatidylglycerol + Orthophosphate (R02029, EC 3.1.3.27). Catalysed by phosphatidylglycerophosphatase A: KG892_02205.
* CDP-diacylglycerol + Phosphatidylglycerol => Cardiolipin. Phosphatidylglycerol + CDP-diacylglycerol <=> Cardiolipin + CMP (R02030, EC 2.7.8.41). Catalysed by cardiolipin synthase (CMP-forming): KG892_01240.

Name of this pathway: Glycerophospholipid metabolism - Vermiphilus pyriformis
KEGG pathway vpm00564
Class: Metabolism > Lipid metabolism
